Pentose and glucuronate interconversions - Pogonomyrmex barbatus (red harvester ant)
KEGG pathway pbar00040
Organism: Pogonomyrmex barbatus (red harvester ant) (Eukaryotes > Animals > Insects > Hymenoptera)
Derived from the reference map by orthology, which does not show that the pathway is active here.
Class: Metabolism > Carbohydrate metabolism

Glucuronate pathway (uronate pathway) (module M00014, complete in this genome):
(1) UDP-glucose <=> UDP-glucuronate. UDP-glucose + H2O + 2 NAD+ <=> UDP-glucuronate + 2 NADH + 2 H+ (R00286, EC 1.1.1.22). Catalysed by UDPglucose 6-dehydrogenase: sgl (105427071).
(2) UDP-glucuronate <=> beta-D-Glucuronoside. UDP-glucuronate + ROH <=> UDP + beta-D-Glucuronoside (R01383, EC 2.4.1.17). Catalysed by glucuronosyltransferase: 105422146, Ugt50B3 (105424020), 105428020, 105430251, 105431763, 105432303, 105432415, 105432634, 105432636.
(3) beta-D-Glucuronoside => D-Glucuronate. H2O + beta-D-Glucuronoside <=> D-Glucuronate + Alcohol (R01478, EC 3.2.1.31). Catalysed by beta-glucuronidase: 105434151.
(4) D-Glucuronate <=> L-Gulonate. L-Gulonate + NADP+ <=> D-Glucuronate + NADPH + H+ (R01481, EC 1.1.1.2). Catalysed by alcohol dehydrogenase (NADP+): 105428232, 105428266.
(5) L-Gulonate <=> 3-Dehydro-L-gulonate. L-Gulonate + NAD+ <=> 3-Dehydro-L-gulonate + NADH + H+ (R02640, EC 1.1.1.45). Catalysed by L-gulonate 3-dehydrogenase: Had1 (105431786).
(6) 3-Dehydro-L-gulonate <=> L-Xylulose. 3-Dehydro-L-gulonate <=> L-Xylulose + CO2 (R01905, EC 4.1.1.34). Catalysed by dehydro-L-gulonate decarboxylase: 105426665.
(7) L-Xylulose <=> Xylitol. Xylitol + NADP+ <=> L-Xylulose + NADPH + H+ (R01904, EC 1.1.1.10). Catalysed by L-xylulose reductase: 105428659.
(8) Xylitol <=> D-Xylulose. Xylitol + NAD+ <=> D-Xylulose + NADH + H+ (R01896, EC 1.1.1.14). Catalysed by L-iditol 2-dehydrogenase: 105431443.
(9) D-Xylulose <=> D-Xylulose 5-phosphate. ATP + D-Xylulose <=> ADP + D-Xylulose 5-phosphate (R01639, EC 2.7.1.17). Catalysed by xylulokinase: 105422791.

Further reactions:
- D-Glucose 1-phosphate => UDP-glucose. UTP + D-Glucose 1-phosphate <=> Diphosphate + UDP-glucose (R00289, EC 2.7.7.9). Catalysed by UTP--glucose-1-phosphate uridylyltransferase: UGP (105425030).
- D-Xylose => D-Xylonolactone. D-Xylose + NADP+ <=> D-Xylonolactone + NADPH + H+ (R01430, EC 1.1.1.179). Catalysed by dihydrodiol dehydrogenase / D-xylose 1-dehydrogenase (NADP): 105434330, 105434331.
- D-Ribulose 5-phosphate <=> D-Xylulose 5-phosphate (R01529, EC 5.1.3.1). Catalysed by ribulose-phosphate 3-epimerase: Rpe (105430049).
- D-Ribulose <=> D-Ribulose 5-phosphate. ATP + D-Ribulose <=> ADP + D-Ribulose 5-phosphate (R01526, EC 2.7.1.47). Catalysed by D-ribulokinase: 105431728.

Modules complete in this genome:
- Glucuronate pathway (uronate pathway) (M00014)
